A KEGG organism pathway
Organism: Bacillus haikouensis (Prokaryotes > Bacteria > Bacilli > Bacillus)
The steps and any description are KEGG's general ones. This genome's genes are matched to them by orthology.

[Reactions]
* UDP-N-acetyl-alpha-D-glucosamine => UDP-N-acetyl-3-(1-carboxyvinyl)-D-glucosamine. Phosphoenolpyruvate + UDP-N-acetyl-alpha-D-glucosamine <=> UDP-N-acetyl-3-(1-carboxyvinyl)-D-glucosamine + Orthophosphate (R00660, EC 2.5.1.7). Catalysed by UDP-N-acetylglucosamine 1-carboxyvinyltransferase: murA (KJK41_20750), KJK41_20925.
* UDP-N-acetyl-3-(1-carboxyvinyl)-D-glucosamine => UDP-N-acetylmuramate. UDP-N-acetylmuramate + NAD+ <=> UDP-N-acetyl-3-(1-carboxyvinyl)-D-glucosamine + NADH + H+ (R03191, EC 1.3.1.98). Catalysed by UDP-N-acetylmuramate dehydrogenase: murB (KJK41_19435).
* UDP-N-acetylmuramate => UDP-N-acetylmuramoyl-L-alanine. ATP + UDP-N-acetylmuramate + L-Alanine <=> ADP + Orthophosphate + UDP-N-acetylmuramoyl-L-alanine (R03193, EC 6.3.2.8). Catalysed by UDP-N-acetylmuramate--alanine ligase: KJK41_17070.
* UDP-N-acetylmuramoyl-L-alanine => UDP-N-acetylmuramoyl-L-alanyl-D-glutamate. ATP + UDP-N-acetylmuramoyl-L-alanine + D-Glutamate <=> ADP + Orthophosphate + UDP-N-acetylmuramoyl-L-alanyl-D-glutamate (R02783, EC 6.3.2.9). Catalysed by UDP-N-acetylmuramoylalanine--D-glutamate ligase: KJK41_08770.
* UDP-N-acetylmuramoyl-L-alanyl-D-glutamate => UDP-N-acetylmuramoyl-L-alanyl-gamma-D-glutamyl-L-lysine. ATP + UDP-N-acetylmuramoyl-L-alanyl-D-glutamate + L-Lysine <=> ADP + Orthophosphate + UDP-N-acetylmuramoyl-L-alanyl-gamma-D-glutamyl-L-lysine (R02786, EC 6.3.2.7). Catalysed by UDP-N-acetylmuramoyl-L-alanyl-D-glutamate-L-lysine ligase: KJK41_07960.
* UDP-N-acetylmuramoyl-L-alanyl-gamma-D-glutamyl-L-lysine + D-Alanyl-D-alanine => UDPMurNAc(oyl-L-Ala-D-gamma-Glu-L-Lys-D-Ala-D-Ala). ATP + UDP-N-acetylmuramoyl-L-alanyl-gamma-D-glutamyl-L-lysine + D-Alanyl-D-alanine <=> ADP + Orthophosphate + UDPMurNAc(oyl-L-Ala-D-gamma-Glu-L-Lys-D-Ala-D-Ala) (R04573, EC 6.3.2.10). Catalysed by UDP-N-acetylmuramoyl-tripeptide--D-alanyl-D-alanine ligase: KJK41_16620, KJK41_01255.
* UDPMurNAc(oyl-L-Ala-D-gamma-Glu-L-Lys-D-Ala-D-Ala) + di-trans,poly-cis-Undecaprenyl phosphate => MurAc(oyl-L-Ala-D-gamma-Glu-L-Lys-D-Ala-D-Ala)-diphospho-undecaprenol. UDPMurNAc(oyl-L-Ala-D-gamma-Glu-L-Lys-D-Ala-D-Ala) + di-trans,poly-cis-Undecaprenyl phosphate <=> UMP + MurAc(oyl-L-Ala-D-gamma-Glu-L-Lys-D-Ala-D-Ala)-diphospho-undecaprenol (R05629, EC 2.7.8.13). Catalysed by phospho-N-acetylmuramoyl-pentapeptide-transferase: mraY (KJK41_03870), mraY (KJK41_08765).
* MurAc(oyl-L-Ala-D-gamma-Glu-L-Lys-D-Ala-D-Ala)-diphospho-undecaprenol => Undecaprenyl-diphospho-N-acetylmuramoyl-(N-acetylglucosamine)-L-alanyl-gamma-D-glutamyl-L-lysyl-D-alanyl-D-alanine. MurAc(oyl-L-Ala-D-gamma-Glu-L-Lys-D-Ala-D-Ala)-diphospho-undecaprenol + UDP-N-acetyl-alpha-D-glucosamine <=> Undecaprenyl-diphospho-N-acetylmuramoyl-(N-acetylglucosamine)-L-alanyl-gamma-D-glutamyl-L-lysyl-D-alanyl-D-alanine + UDP (R05662, EC 2.4.1.227). Catalysed by UDP-N-acetylglucosamine--N-acetylmuramyl-(pentapeptide) pyrophosphoryl-undecaprenol N-acetylglucosamine transferase: KJK41_13625.
* UDP-N-acetylmuramoyl-L-alanyl-D-glutamate => UDP-N-acetylmuramoyl-L-alanyl-gamma-D-glutamyl-meso-2,6-diaminopimelate. ATP + UDP-N-acetylmuramoyl-L-alanyl-D-glutamate + meso-2,6-Diaminoheptanedioate <=> ADP + Orthophosphate + UDP-N-acetylmuramoyl-L-alanyl-gamma-D-glutamyl-meso-2,6-diaminopimelate (R02788, EC 6.3.2.13). Catalysed by UDP-N-acetylmuramoyl-L-alanyl-D-glutamate--2,6-diaminopimelate ligase: KJK41_08755.
* UDP-N-acetylmuramoyl-L-alanyl-gamma-D-glutamyl-meso-2,6-diaminopimelate + D-Alanyl-D-alanine => UDP-N-acetylmuramoyl-L-alanyl-D-glutamyl-6-carboxy-L-lysyl-D-alanyl-D-alanine. ATP + UDP-N-acetylmuramoyl-L-alanyl-gamma-D-glutamyl-meso-2,6-diaminopimelate + D-Alanyl-D-alanine <=> ADP + Orthophosphate + UDP-N-acetylmuramoyl-L-alanyl-D-glutamyl-6-carboxy-L-lysyl-D-alanyl-D-alanine (R04617, EC 6.3.2.10). Catalysed by UDP-N-acetylmuramoyl-tripeptide--D-alanyl-D-alanine ligase: KJK41_16620, KJK41_01255.
* UDP-N-acetylmuramoyl-L-alanyl-D-glutamyl-6-carboxy-L-lysyl-D-alanyl-D-alanine + di-trans,poly-cis-Undecaprenyl phosphate => Undecaprenyl-diphospho-N-acetylmuramoyl-L-alanyl-D-glutamyl-meso-2,6-diaminopimeloyl-D-alanyl-D-alanine. UDP-N-acetylmuramoyl-L-alanyl-D-glutamyl-6-carboxy-L-lysyl-D-alanyl-D-alanine + di-trans,poly-cis-Undecaprenyl phosphate <=> UMP + Undecaprenyl-diphospho-N-acetylmuramoyl-L-alanyl-D-glutamyl-meso-2,6-diaminopimeloyl-D-alanyl-D-alanine (R05630, EC 2.7.8.13). Catalysed by phospho-N-acetylmuramoyl-pentapeptide-transferase: mraY.
* Undecaprenyl-diphospho-N-acetylmuramoyl-L-alanyl-D-glutamyl-meso-2,6-diaminopimeloyl-D-alanyl-D-alanine => Undecaprenyl-diphospho-N-acetylmuramoyl-(N-acetylglucosamine)-L-alanyl-D-glutamyl-meso-2,6-diaminopimeloyl-D-alanyl-D-alanine. Undecaprenyl-diphospho-N-acetylmuramoyl-L-alanyl-D-glutamyl-meso-2,6-diaminopimeloyl-D-alanyl-D-alanine + UDP-N-acetyl-alpha-D-glucosamine <=> Undecaprenyl-diphospho-N-acetylmuramoyl-(N-acetylglucosamine)-L-alanyl-D-glutamyl-meso-2,6-diaminopimeloyl-D-alanyl-D-alanine + UDP (R05032, EC 2.4.1.227). Catalysed by UDP-N-acetylglucosamine--N-acetylmuramyl-(pentapeptide) pyrophosphoryl-undecaprenol N-acetylglucosamine transferase: KJK41_13625.
* UDP-N-acetyl-3-(1-carboxyvinyl)-D-glucosamine => UDP-N-acetylmuramate. UDP-N-acetylmuramate + NADP+ <=> UDP-N-acetyl-3-(1-carboxyvinyl)-D-glucosamine + NADPH + H+ (R03192, EC 1.3.1.98). Catalysed by UDP-N-acetylmuramate dehydrogenase: murB.
* D-Alanine <=> D-Alanyl-D-alanine. ATP + 2 D-Alanine <=> ADP + Orthophosphate + D-Alanyl-D-alanine (R01150, EC 6.3.2.4). Catalysed by D-alanine-D-alanine ligase: KJK41_01250.
* di-trans,poly-cis-Undecaprenol => di-trans,poly-cis-Undecaprenyl phosphate. ATP + di-trans,poly-cis-Undecaprenol <=> ADP + di-trans,poly-cis-Undecaprenyl phosphate (R05626, EC 2.7.1.66). Catalysed by undecaprenol kinase: KJK41_15505.
* trans,trans-Farnesyl diphosphate => di-trans,poly-cis-Undecaprenyl diphosphate. trans,trans-Farnesyl diphosphate + 8 Isopentenyl diphosphate <=> di-trans,poly-cis-Undecaprenyl diphosphate + 8 Diphosphate (R06447, EC 2.5.1.31). Catalysed by undecaprenyl diphosphate synthase: KJK41_09375.
* di-trans,poly-cis-Undecaprenyl diphosphate => di-trans,poly-cis-Undecaprenyl phosphate. di-trans,poly-cis-Undecaprenyl diphosphate + H2O <=> di-trans,poly-cis-Undecaprenyl phosphate + Orthophosphate (R05627, EC 3.6.1.27). Catalysed by undecaprenyl-diphosphatase: KJK41_13595, KJK41_02515, KJK41_07565; undecaprenyl-diphosphatase: KJK41_05175.

[Other genes on the map]
* KJK41_14105: PBP1A family penicillin-binding protein [K05366; EC 2.4.99.28, 3.4.16.4]
* KJK41_17900: penicillin-binding protein [K18770; EC 2.4.99.28, 3.4.16.4]
* KJK41_21045: PBP1A family penicillin-binding protein [K21464; EC 2.4.99.28, 3.4.16.4]
* KJK41_08745: penicillin-binding protein [K08724]
* KJK41_08750: stage V sporulation protein D [K08384]
* KJK41_10800: penicillin-binding protein 2 [K21465]
* KJK41_12215: penicillin-binding protein 2 [K21465]
* KJK41_15340: penicillin-binding protein 2 [K21465]
* KJK41_10820: D-alanyl-D-alanine carboxypeptidase [K07258; EC 3.4.16.4]
* KJK41_13180: D-alanyl-D-alanine carboxypeptidase [K07258; EC 3.4.16.4]
* KJK41_14575: D-alanyl-D-alanine carboxypeptidase [K07258; EC 3.4.16.4]
* KJK41_14640: D-alanyl-D-alanine carboxypeptidase [K07258; EC 3.4.16.4]
* KJK41_00085: D-alanyl-D-alanine carboxypeptidase [K07258; EC 3.4.16.4]
* KJK41_13685: M15 family metallopeptidase [K07260; EC 3.4.17.14]
* KJK41_16995: penicillin-binding protein [K03693]

The pathway described above: Peptidoglycan biosynthesis - Bacillus haikouensis
KEGG pathway bhai00550
Class: Metabolism > Glycan biosynthesis and metabolism
